Nicotinate and nicotinamide metabolism - Faecalibacterium duncaniae A2165
KEGG pathway fpra00760
Organism: Faecalibacterium duncaniae A2165 (Prokaryotes > Bacteria > Clostridia > Faecalibacterium)
Derived from the reference map by orthology, which does not show that the pathway is active here.
Class: Metabolism > Metabolism of cofactors and vitamins

[Reactions]
* Nicotinate D-ribonucleotide <=> Deamino-NAD+. ATP + Nicotinate D-ribonucleotide <=> Diphosphate + Deamino-NAD+ (R03005, EC 2.7.7.18). Catalysed by nicotinate-nucleotide adenylyltransferase: nadD (CG447_05165).
* Deamino-NAD+ => NAD+. ATP + Deamino-NAD+ + L-Glutamine + H2O <=> AMP + Diphosphate + NAD+ + L-Glutamate (R00257, EC 6.3.5.1). Catalysed by NAD+ synthase (glutamine-hydrolysing): CG447_13165.
* Nicotinate D-ribonucleotide <=> Nicotinate. Nicotinate D-ribonucleotide + Diphosphate + ADP + Orthophosphate <=> Nicotinate + 5-Phospho-alpha-D-ribose 1-diphosphate + ATP + H2O + H+ (R01724, EC 6.3.4.21). Catalysed by nicotinate phosphoribosyltransferase: CG447_01565.
* Nicotinate D-ribonucleotide => Nicotinate D-ribonucleoside. Nicotinate D-ribonucleotide + H2O <=> Nicotinate D-ribonucleoside + Orthophosphate (R03346, EC 3.1.3.5). Catalysed by 5'-nucleotidase / UDP-sugar diphosphatase: CG447_02090.
* Nicotinate D-ribonucleoside <=> Nicotinate. Nicotinate D-ribonucleoside + Orthophosphate <=> Nicotinate + alpha-D-Ribose 1-phosphate + H+ (R02295, EC 2.4.2.1). Catalysed by purine-nucleoside phosphorylase: deoD (CG447_13185).
* Deamino-NAD+ => Nicotinate D-ribonucleotide. Deamino-NAD+ + H2O <=> AMP + Nicotinate D-ribonucleotide (R03004, EC 3.6.1.9). Catalysed by nucleoside triphosphate diphosphatase: CG447_03905.
* NAD+ => Nicotinamide D-ribonucleotide. NAD+ + H2O <=> AMP + Nicotinamide D-ribonucleotide (R00103, EC 3.6.1.9). Catalysed by nucleoside triphosphate diphosphatase: CG447_03905.
* Nicotinamide D-ribonucleotide <=> NAD+. ATP + Nicotinamide D-ribonucleotide <=> Diphosphate + NAD+ (R00137, EC 2.7.7.18). Catalysed by nicotinate-nucleotide adenylyltransferase: nadD.
* NAD+ => NADP+. ATP + NAD+ <=> ADP + NADP+ (R00104, EC 2.7.1.23). Catalysed by NAD+ kinase: CG447_01350.
* NAD+ => Nicotinamide. NAD+ + Histone N6-acetyl-L-lysine + H2O <=> Nicotinamide + Histone-L-lysine + O-Acetyl-ADP-ribose + H+ (R10633, EC 2.3.1.286). Catalysed by NAD-dependent protein deacetylase/lipoamidase: CG447_03615.
* NAD+ => Nicotinamide. NAD+ + Protein N6-acetyl-L-lysine + H2O <=> Nicotinamide + Protein lysine + O-Acetyl-ADP-ribose + H+ (R10634, EC 2.3.1.286). Catalysed by NAD-dependent protein deacetylase/lipoamidase: CG447_03615.
* Nicotinamide D-ribonucleotide => Nicotinamide-beta-riboside. Nicotinamide D-ribonucleotide + H2O <=> Nicotinamide-beta-riboside + Orthophosphate (R02323, EC 3.1.3.5). Catalysed by 5'-nucleotidase / UDP-sugar diphosphatase: CG447_02090.
* Nicotinamide-beta-riboside <=> Nicotinamide. Nicotinamide-beta-riboside + Orthophosphate <=> Nicotinamide + alpha-D-Ribose 1-phosphate (R02294, EC 2.4.2.1). Catalysed by purine-nucleoside phosphorylase: deoD.
